7-cyano-7-deazaguanine biosynthesis in Methylophilus medardicus

Class: Purine metabolism. Proteins placed by automatic annotation (unreviewed entries).

Member: 6-carboxytetrahydropterin synthase (EC 4.1.2.50). Genes: queD (FIU01_06060, A0A5B8CS37)
  7,8-dihydroneopterin 3'-triphosphate + H2O = 6-carboxy-5,6,7,8-tetrahydropterin + triphosphate + acetaldehyde + 2 H(+) [RHEA:27966]
Member: 7-carboxy-7-deazaguanine synthase (EC 4.3.99.3). Genes: queE (FIU01_11165, A0A5B8CUQ0)
  6-carboxy-5,6,7,8-tetrahydropterin + H(+) = 7-carboxy-7-carbaguanine + NH4(+) [RHEA:27974]
Member: 7-cyano-7-deazaguanine synthase (EC 6.3.4.20). Genes: queC (FIU01_11160, A0A5B8CUN6)
  7-carboxy-7-carbaguanine + NH4(+) + 2 ATP = 7-cyano-7-carbaguanine + 2 AMP + 2 diphosphate + 2 H(+) [RHEA:27982]
